Pathway: Selenocompound metabolism - Lonsdalea populi
KEGG pathway lpop00450
Organism: Lonsdalea populi (Prokaryotes > Bacteria > Enterobacteria > Lonsdalea)
Derived from the reference map by orthology, which does not show that the pathway is active here.
Class: Metabolism > Metabolism of other amino acids

Reactions
- L-Selenocysteine => L-Alanine + Hydrogen selenide. L-Selenocysteine + Reduced acceptor <=> Hydrogen selenide + L-Alanine + Acceptor (R03599, EC 4.4.1.16). Catalysed by cysteine desulfurase / selenocysteine lyase: sufS (I6N93_06960).
- Selenate => Adenylyl selenate. ATP + Selenate <=> Diphosphate + Adenylyl selenate (R04929, EC 2.7.7.4). Catalysed by sulfate adenylyltransferase subunit 1: cysN (I6N93_03070); sulfate adenylyltransferase subunit 2: cysD (I6N93_03065).
- L-Selenocysteine => L-Selenocystathionine. O-Phosphorylhomoserine + L-Selenocysteine <=> L-Selenocystathionine + Orthophosphate (R04944, EC 2.5.1.48). Catalysed by cystathionine gamma-synthase: metB (I6N93_16135).
- L-Selenocystathionine => Selenohomocysteine. L-Selenocystathionine + H2O <=> Selenohomocysteine + Ammonia + Pyruvate (R04941, EC 4.4.1.13). Catalysed by cysteine-S-conjugate beta-lyase: metC (I6N93_15320).
- Selenohomocysteine => L-Selenomethionine. Selenohomocysteine + 5-Methyltetrahydropteroyltri-L-glutamate <=> L-Selenomethionine + Tetrahydropteroyltri-L-glutamate (R09365, EC 2.1.1.14). Catalysed by 5-methyltetrahydropteroyltriglutamate--homocysteine methyltransferase: metE (I6N93_00635).
- L-Selenomethionine => Selenomethionyl-tRNA(Met). ATP + L-Selenomethionine + tRNA(Met) <=> AMP + Diphosphate + Selenomethionyl-tRNA(Met) (R04773, EC 6.1.1.10). Catalysed by methionyl-tRNA synthetase: I6N93_03530, metG (I6N93_05715).
- L-Selenocysteine => L-Selenocystathionine. O-Succinyl-L-homoserine + L-Selenocysteine <=> L-Selenocystathionine + Succinate (R04946, EC 2.5.1.48). Catalysed by cystathionine gamma-synthase: metB.
- Selenate => Selenite. Selenite + H2O + Ferricytochrome c <=> Selenate + Ferrocytochrome c (R07229, EC 1.97.1.9). Catalysed by putative selenate reductase: ygfK (I6N93_10695).
- Selenite => Hydrogen selenide. Hydrogen selenide + 3 NADP+ + 3 H2O <=> Selenite + 3 NADPH + 5 H+ (R03596, EC 1.8.1.9). Catalysed by thioredoxin reductase (NADPH): trxB (I6N93_09215).
- Methylselenic acid => Methaneselenol. 2 NADPH + 2 H+ + Methylselenic acid <=> 2 NADP+ + 2 H2O + Methaneselenol (R09372, EC 1.8.1.9). Catalysed by thioredoxin reductase (NADPH): trxB.
